A KEGG organism pathway
Organism: Paenibacillus aurantius (Prokaryotes > Bacteria > Bacilli > Paenibacillus)
Projected from a reference pathway through KEGG orthologs, so not all of it need apply to this organism.

Reaction sequence 1
1. Phosphatidate => CDP-diacylglycerol. CTP + Phosphatidate <=> Diphosphate + CDP-diacylglycerol (R01799, EC 2.7.7.41). Catalysed by phosphatidate cytidylyltransferase: MJA45_12335.
2. CDP-diacylglycerol => Phosphatidylserine. CDP-diacylglycerol + L-Serine <=> CMP + Phosphatidylserine (R01800, EC 2.7.8.8). Catalysed by CDP-diacylglycerol---serine O-phosphatidyltransferase: pssA (MJA45_01190).
3. Phosphatidylserine => Phosphatidylethanolamine. Phosphatidylserine <=> Phosphatidylethanolamine + CO2 (R02055, EC 4.1.1.65). Catalysed by phosphatidylserine decarboxylase: asd (MJA45_07385).

Further reactions
  1,2-Diacyl-sn-glycerol => Phosphatidate. ATP + 1,2-Diacyl-sn-glycerol <=> ADP + Phosphatidate (R02240, EC 2.7.1.107). Catalysed by diacylglycerol kinase (ATP): MJA45_10720; diacylglycerol kinase (ATP): MJA45_03860.
  sn-Glycero-3-phosphocholine => sn-Glycerol 3-phosphate + Choline. sn-Glycero-3-phosphocholine + H2O <=> Choline + sn-Glycerol 3-phosphate (R01030, EC 3.1.4.46). Catalysed by glycerophosphoryl diester phosphodiesterase: MJA45_10020, MJA45_10150, MJA45_10360, MJA45_15095, MJA45_17645, MJA45_21965.
  sn-Glycerol 3-phosphate <=> Glycerone phosphate. sn-Glycerol 3-phosphate + NAD+ <=> Glycerone phosphate + NADH + H+ (R00842, EC 1.1.1.94). Catalysed by glycerol-3-phosphate dehydrogenase (NAD(P)+): MJA45_16865.
  1-Acyl-sn-glycerol 3-phosphate => Phosphatidate. Phosphatidate + CoA <=> 1-Acyl-sn-glycerol 3-phosphate + Acyl-CoA (R02241, EC 2.3.1.51). Catalysed by 1-acyl-sn-glycerol-3-phosphate acyltransferase: MJA45_16900.
  Glycerone phosphate => sn-Glycerol 1-phosphate. sn-Glycerol 1-phosphate + NAD+ <=> Glycerone phosphate + NADH + H+ (R05679, EC 1.1.1.261). Catalysed by glycerol-1-phosphate dehydrogenase [NAD(P)+]: MJA45_09995.
  sn-Glycerol 1-phosphate => Heptaprenylglyceryl phosphate. sn-Glycerol 1-phosphate + all-trans-Heptaprenyl diphosphate <=> Heptaprenylglyceryl phosphate + Diphosphate (R12699, EC 2.5.1.-). Catalysed by heptaprenylglyceryl phosphate synthase: MJA45_00765.
  Heptaprenylglycerol => Diacetylheptaprenylglycerol. Heptaprenylglycerol + 2 Acetyl-CoA <=> Diacetylheptaprenylglycerol + 2 CoA (R12701, EC 2.3.1.-). Catalysed by heptaprenylglycerol acetyltransferase: MJA45_26020.
  Glycerone phosphate => sn-Glycerol 1-phosphate. sn-Glycerol 1-phosphate + NADP+ <=> Glycerone phosphate + NADPH + H+ (R05680, EC 1.1.1.261). Catalysed by glycerol-1-phosphate dehydrogenase [NAD(P)+]: MJA45_09995.
  sn-Glycerol 3-phosphate <=> Glycerone phosphate. sn-Glycerol 3-phosphate + NADP+ <=> Glycerone phosphate + NADPH + H+ (R00844, EC 1.1.1.94). Catalysed by glycerol-3-phosphate dehydrogenase (NAD(P)+): MJA45_16865.
  sn-Glycerol 3-phosphate <=> Glycerone phosphate. sn-Glycerol 3-phosphate + FAD <=> Glycerone phosphate + FADH2 (R00848, EC 1.1.5.3). Catalysed by glycerol-3-phosphate dehydrogenase: MJA45_10010, MJA45_21985, MJA45_25475.
  sn-Glycerol 3-phosphate => 1-Acyl-sn-glycerol 3-phosphate. Acyl phosphate + sn-Glycerol 3-phosphate <=> 1-Acyl-sn-glycerol 3-phosphate + Orthophosphate (R12241, EC 2.3.1.275). Catalysed by acyl phosphate:glycerol-3-phosphate acyltransferase: plsY (MJA45_16870), plsY (MJA45_18610).
  sn-Glycero-3-phosphoethanolamine => Ethanolamine + sn-Glycerol 3-phosphate. sn-Glycero-3-phosphoethanolamine + H2O <=> Ethanolamine + sn-Glycerol 3-phosphate (R01470, EC 3.1.4.46). Catalysed by glycerophosphoryl diester phosphodiesterase: MJA45_10020, MJA45_10150, MJA45_10360, MJA45_15095, MJA45_17645, MJA45_21965.
  CDP-diacylglycerol => Phosphatidylglycerophosphate. CDP-diacylglycerol + sn-Glycerol 3-phosphate <=> CMP + Phosphatidylglycerophosphate (R01801, EC 2.7.8.5). Catalysed by CDP-diacylglycerol---glycerol-3-phosphate 3-phosphatidyltransferase: pgsA (MJA45_12520).
  CDP-diacylglycerol + Phosphatidylglycerol => Cardiolipin. Phosphatidylglycerol + CDP-diacylglycerol <=> Cardiolipin + CMP (R02030, EC 2.7.8.41). Catalysed by cardiolipin synthase (CMP-forming): MJA45_00420.
  Phosphatidylglycerol => Cardiolipin. 2 Phosphatidylglycerol <=> Cardiolipin + Glycerol (R07390, EC 2.7.8.-). Catalysed by cardiolipin synthase A/B: cls (MJA45_17655), cls (MJA45_22995), cls (MJA45_23270).

The pathway described above: Glycerophospholipid metabolism - Paenibacillus aurantius
KEGG pathway paun00564
Class: Metabolism > Lipid metabolism

Modules complete in this genome
  Phosphatidylethanolamine (PE) biosynthesis, PA => PS => PE (M00093)
